# Cysteine and methionine metabolism - Flavobacterium arcticum
KEGG pathway fat00270
Organism: Flavobacterium arcticum (Prokaryotes > Bacteria > Bacteroidota > Flavobacterium)
Genes are placed on KEGG's reference pathway by orthology. The organism may not use every step.
Class: Metabolism > Amino acid metabolism

Cysteine and methionine are sulfur-containing amino acids. Cysteine is synthesized from serine through different pathways in different organism groups. In bacteria and plants, cysteine is converted from serine (via acetylserine) by transfer of hydrogen sulfide. In animals, methionine-derived homocysteine is used as sulfur source and its condensation product with serine (cystathionine) is converted to cysteine. Cysteine is metabolized to pyruvate in multiple routes. Methionine is an essential amino acid, which animals cannot synthesize. In bacteria and plants, methionine is synthesized from aspartate. S-Adenosylmethionine (SAM), synthesized from methionine and ATP, is a methyl group donor in many important transfer reactions including DNA methylation for regulation of gene expression. SAM may also be used to regenerate methionine in the methionine salvage pathway.

Methionine degradation (module M00035, complete in this genome)
1) L-Methionine => S-Adenosyl-L-methionine. Orthophosphate + Diphosphate + S-Adenosyl-L-methionine <=> ATP + L-Methionine + H2O (R00177, EC 2.5.1.6). Catalysed by S-adenosylmethionine synthetase: DVK85_03290.
2) S-Adenosyl-L-methionine => S-Adenosyl-L-homocysteine. S-Adenosyl-L-methionine + DNA cytosine <=> S-Adenosyl-L-homocysteine + 5-Methylcytosine in DNA (R04858, EC 2.1.1.37). Catalysed by DNA (cytosine-5)-methyltransferase 1: dcm (DVK85_11140).
3) S-Adenosyl-L-homocysteine => L-Homocysteine. S-Adenosyl-L-homocysteine + H2O <=> Adenosine + L-Homocysteine (R00192, EC 3.13.2.1). Catalysed by adenosylhomocysteinase: DVK85_07665.
4) L-Serine + L-Homocysteine => L-Cystathionine. L-Serine + L-Homocysteine <=> L-Cystathionine + H2O (R01290, EC 4.2.1.22). Catalysed by cystathionine beta-synthase: DVK85_00830, DVK85_11540.

Methionine biosynthesis, aspartate => homoserine => methionine (module M00017, partly present)
1) L-Aspartate => 4-Phospho-L-aspartate. ATP + L-Aspartate <=> ADP + 4-Phospho-L-aspartate (R00480, EC 2.7.2.4). Catalysed by aspartate kinase: DVK85_07375.
2) 4-Phospho-L-aspartate => L-Aspartate 4-semialdehyde. L-Aspartate 4-semialdehyde + Orthophosphate + NADP+ <=> 4-Phospho-L-aspartate + NADPH + H+ (R02291, EC 1.2.1.11). Catalysed by aspartate-semialdehyde dehydrogenase: DVK85_04905.
3) L-Aspartate 4-semialdehyde <=> L-Homoserine. L-Homoserine + NAD+ <=> L-Aspartate 4-semialdehyde + NADH + H+ (R01773, EC 1.1.1.3). Catalysed by homoserine dehydrogenase: DVK85_10100. Alternatively: L-Homoserine + NADP+ <=> L-Aspartate 4-semialdehyde + NADPH + H+ (R01775, EC 1.1.1.3). Catalysed by homoserine dehydrogenase: DVK85_10100.
4) L-Homoserine <=> O-Succinyl-L-homoserine. Reaction R01777. No gene is listed for this step.
5) O-Succinyl-L-homoserine => L-Cystathionine. Reaction R03260. No gene is listed for this step.
6) From the product of step 3: L-Homoserine => O-Phospho-L-homoserine. Reaction R01771. No gene is listed for this step.
7) O-Phospho-L-homoserine => L-Cystathionine. Reaction R13363. No gene is listed for this step.
8) L-Cystathionine => L-Homocysteine. L-Cystathionine + H2O <=> L-Homocysteine + Ammonia + Pyruvate (R01286, EC 4.4.1.13). Catalysed by cysteine-S-conjugate beta-lyase: DVK85_06580.
9) L-Homocysteine => L-Methionine. 5-Methyltetrahydrofolate + L-Homocysteine <=> Tetrahydrofolate + L-Methionine (R00946, EC 2.1.1.13). Catalysed by 5-methyltetrahydrofolate--homocysteine methyltransferase: DVK85_03265, DVK85_03270.

Further reactions
  S-Adenosylmethioninamine => 5'-Methylthioadenosine. S-Adenosylmethioninamine + Putrescine <=> 5'-Methylthioadenosine + Spermidine (R01920, EC 2.5.1.16). Catalysed by spermidine synthase: DVK85_09960.
  L-Cystathionine <=> L-Cysteine. L-Cystathionine + H2O <=> L-Cysteine + Ammonia + 2-Oxobutanoate (R01001, EC 4.4.1.1). Catalysed by cystathionine gamma-lyase / homocysteine desulfhydrase: DVK85_10105.
  L-Serine <=> O-Acetyl-L-serine. L-Serine + Acetyl-CoA <=> O-Acetyl-L-serine + CoA (R00586, EC 2.3.1.30). Catalysed by serine O-acetyltransferase: DVK85_02520.
  L-Methionine => Methanethiol. L-Methionine + H2O <=> Methanethiol + Ammonia + 2-Oxobutanoate (R00654, EC 4.4.1.11). Catalysed by methionine-gamma-lyase: DVK85_09785.
  2-Oxobutanoate <=> (S)-2-Aminobutanoate. (S)-2-Aminobutanoate + 2-Oxoglutarate <=> 2-Oxobutanoate + L-Glutamate (R10991, EC 2.6.1.42). Catalysed by branched-chain amino acid aminotransferase: DVK85_12795, DVK85_13340.
  L-Cysteine <=> Pyruvate. L-Cysteine + H2O <=> Hydrogen sulfide + Pyruvate + Ammonia (R00782, EC 4.4.1.1, 4.4.1.13). Catalysed by cysteine-S-conjugate beta-lyase: DVK85_06580; cystathionine gamma-lyase / homocysteine desulfhydrase: DVK85_10105.
  3-Sulfino-L-alanine => 3-Sulfinylpyruvate. 3-Sulfino-L-alanine + 2-Oxoglutarate <=> 3-Sulfinylpyruvate + L-Glutamate (R02619, EC 2.6.1.1). Catalysed by aspartate aminotransferase: DVK85_12040, DVK85_08105.
  L-Cysteine <=> Mercaptopyruvate. L-Cysteine + 2-Oxoglutarate <=> Mercaptopyruvate + Glutamate (R00896, EC 2.6.1.1). Catalysed by aspartate aminotransferase: DVK85_12040, DVK85_08105.
  L-Cysteate <=> 3-Sulfopyruvate. L-Cysteate + 2-Oxoglutarate <=> 3-Sulfopyruvate + L-Glutamate (R02433, EC 2.6.1.1). Catalysed by aspartate aminotransferase: DVK85_12040, DVK85_08105.
  L-Cystine => Thiocysteine. L-Cystine + H2O <=> Pyruvate + Ammonia + Thiocysteine (R02408, EC 4.4.1.1, 4.4.1.13). Catalysed by cysteine-S-conjugate beta-lyase: DVK85_06580; cystathionine gamma-lyase / homocysteine desulfhydrase: DVK85_10105.
  L-Serine => Dehydroalanine. L-Serine <=> Dehydroalanine + H2O (R00590, EC 4.3.1.17). Catalysed by L-serine dehydratase: DVK85_09860.
  O-Phospho-L-serine <=> 3-Phosphonooxypyruvate. O-Phospho-L-serine + 2-Oxoglutarate <=> 3-Phosphonooxypyruvate + L-Glutamate (R04173, EC 2.6.1.52). Catalysed by phosphoserine aminotransferase: DVK85_11165.
  3-Phosphonooxypyruvate <=> 3-Phospho-D-glycerate. 3-Phospho-D-glycerate + NAD+ <=> 3-Phosphonooxypyruvate + NADH + H+ (R01513, EC 1.1.1.95). Catalysed by D-3-phosphoglycerate dehydrogenase / 2-oxoglutarate reductase: DVK85_11170, DVK85_06060.
  1-Aminocyclopropane-1-carboxylate => 2-Oxobutanoate. 1-Aminocyclopropane-1-carboxylate + H2O <=> 2-Oxobutanoate + Ammonia (R00997, EC 3.5.99.7). Catalysed by 1-aminocyclopropane-1-carboxylate deaminase: DVK85_00935.
  L-Methionine S-oxide => L-Methionine. L-Methionine + Thioredoxin disulfide + H2O <=> L-Methionine S-oxide + Thioredoxin (R02025, EC 1.8.4.14). Catalysed by L-methionine (R)-S-oxide reductase: DVK85_03095.
  (2R)-3-Sulfolactate <=> 3-Sulfopyruvate. (2R)-3-Sulfolactate + NAD+ <=> 3-Sulfopyruvate + NADH + H+ (R07136, EC 1.1.1.37). Catalysed by malate dehydrogenase: mdh (DVK85_12090).

Modules complete in this genome
  Methionine degradation (M00035)
